Pathway: Pentose phosphate pathway - Natrinema sp. J7-2
KEGG pathway nat00030
Organism: Natrinema sp. J7-2 (Prokaryotes > Archaea > Methanobacteriota > Natrinema)
Derived from the reference map by orthology, which does not show that the pathway is active here.
Class: Metabolism > Carbohydrate metabolism

The pentose phosphate pathway is a process of glucose turnover that produces NADPH as reducing equivalents and pentoses as essential parts of nucleotides. There are two different phases in the pathway. One is irreversible oxidative phase in which glucose-6P is converted to ribulose-5P by oxidative decarboxylation, and NADPH is generated. The other is reversible non-oxidative phase in which phosphorylated sugars are interconverted to generate xylulose-5P, ribulose-5P, and ribose-5P. Phosphoribosyl pyrophosphate (PRPP) formed from ribose-5P is an activated compound used in the biosynthesis of histidine and purine/pyrimidine nucleotides. This pathway map also shows the Entner-Doudoroff pathway where 6-P-gluconate is dehydrated and then cleaved into pyruvate and glyceraldehyde-3P.

## Semi-phosphorylative Entner-Doudoroff pathway, gluconate => glycerate-3P (module M00308, complete in this genome)
Step 1: D-Gluconic acid => 2-Dehydro-3-deoxy-D-gluconate. D-Gluconic acid <=> 2-Dehydro-3-deoxy-D-gluconate + H2O (R01538, EC 4.2.1.140). Catalysed by gluconate/galactonate dehydratase: NJ7G_1251.
Step 2: 2-Dehydro-3-deoxy-D-gluconate => 2-Dehydro-3-deoxy-6-phospho-D-gluconate. ATP + 2-Dehydro-3-deoxy-D-gluconate <=> ADP + 2-Dehydro-3-deoxy-6-phospho-D-gluconate (R01541, EC 2.7.1.45). Catalysed by 2-dehydro-3-deoxygluconokinase: NJ7G_2215.
Step 3: 2-Dehydro-3-deoxy-6-phospho-D-gluconate <=> D-Glyceraldehyde 3-phosphate + Pyruvate (R05605, EC 4.1.2.14, 4.1.2.55). Catalysed by 2-dehydro-3-deoxyphosphogluconate aldolase / (4S)-4-hydroxy-2-oxoglutarate aldolase: NJ7G_1252.
Step 4: D-Glyceraldehyde 3-phosphate => 3-Phospho-D-glyceroyl phosphate. D-Glyceraldehyde 3-phosphate + Orthophosphate + NAD+ <=> 3-Phospho-D-glyceroyl phosphate + NADH + H+ (R01061, EC 1.2.1.59). Catalysed by glyceraldehyde-3-phosphate dehydrogenase (NAD(P)+) (phosphorylating): NJ7G_0220. Alternatively: D-Glyceraldehyde 3-phosphate + Orthophosphate + NADP+ <=> 3-Phospho-D-glyceroyl phosphate + NADPH + H+ (R01063, EC 1.2.1.59). Catalysed by glyceraldehyde-3-phosphate dehydrogenase (NAD(P)+) (phosphorylating): NJ7G_0220.
Step 5: 3-Phospho-D-glyceroyl phosphate => 3-Phospho-D-glycerate. ATP + 3-Phospho-D-glycerate <=> ADP + 3-Phospho-D-glyceroyl phosphate (R01512, EC 2.7.2.3). Catalysed by phosphoglycerate kinase: NJ7G_3307.

## Semi-phosphorylative Entner-Doudoroff pathway, gluconate/galactonate => glycerate-3P (module M00633, partly present)
Step 1: D-Gluconic acid => 2-Dehydro-3-deoxy-D-gluconate. Reaction R01538 (NJ7G_1251), as in step 1 of module M00308.
Step 2: 2-Dehydro-3-deoxy-D-gluconate => 2-Dehydro-3-deoxy-6-phospho-D-gluconate. Reaction R01541 (NJ7G_2215), as in step 2 of module M00308.
Step 3: 2-Dehydro-3-deoxy-6-phospho-D-gluconate <=> D-Glyceraldehyde 3-phosphate + Pyruvate. Reaction R05605 (NJ7G_1252), as in step 3 of module M00308.
Step 4: New starting compound: D-Galactonate => 2-Dehydro-3-deoxy-D-galactonate. D-Galactonate <=> 2-Dehydro-3-deoxy-D-galactonate + H2O (R03033, EC 4.2.1.140). Catalysed by gluconate/galactonate dehydratase: NJ7G_1251.
Step 5: 2-Dehydro-3-deoxy-D-galactonate => 2-Dehydro-3-deoxy-6-phospho-D-galactonate. Reaction R03387. No gene is listed for this step.
Step 6: 2-Dehydro-3-deoxy-6-phospho-D-galactonate => D-Glyceraldehyde 3-phosphate. 2-Dehydro-3-deoxy-6-phospho-D-galactonate <=> Pyruvate + D-Glyceraldehyde 3-phosphate (R01064, EC 4.1.2.55). Catalysed by 2-dehydro-3-deoxy-phosphogluconate/2-dehydro-3-deoxy-6-phosphogalactonate aldolase: NJ7G_1252.
Step 7: D-Glyceraldehyde 3-phosphate => 3-Phospho-D-glycerate. D-Glyceraldehyde 3-phosphate + NADP+ + H2O <=> 3-Phospho-D-glycerate + NADPH + H+ (R01058, EC 1.2.1.90). Catalysed by glyceraldehyde-3-phosphate dehydrogenase [NAD(P)+]: NJ7G_3347. Alternatively: D-Glyceraldehyde 3-phosphate + NAD+ + H2O <=> 3-Phospho-D-glycerate + NADH + H+ (R10860, EC 1.2.1.90). Catalysed by glyceraldehyde-3-phosphate dehydrogenase [NAD(P)+]: NJ7G_3347.

## Pentose phosphate pathway, oxidative phase, glucose-6P => ribulose-5P (module M00006, partly present)
Step 1: beta-D-Glucose 6-phosphate => D-Glucono-1,5-lactone 6-phosphate. beta-D-Glucose 6-phosphate + NAD+ <=> D-Glucono-1,5-lactone 6-phosphate + NADH + H+ (R10907, EC 1.1.1.388). Catalysed by NAD+ dependent glucose-6-phosphate dehydrogenase: NJ7G_4277.
Step 2: D-Glucono-1,5-lactone 6-phosphate => 6-Phospho-D-gluconate. Reaction R02035. No gene is listed for this step.
Step 3: 6-Phospho-D-gluconate => D-Ribulose 5-phosphate. 6-Phospho-D-gluconate + NADP+ <=> D-Ribulose 5-phosphate + CO2 + NADPH + H+ (R01528, EC 1.1.1.44). Catalysed by 6-phosphogluconate dehydrogenase: NJ7G_2557. Alternatively: 6-Phospho-D-gluconate + NAD+ <=> D-Ribulose 5-phosphate + CO2 + NADH + H+ (R10221, EC 1.1.1.343). Catalysed by 6-phosphogluconate dehydrogenase: NJ7G_2557.

## Further reactions
- D-Ribulose 5-phosphate <=> D-Ribose 5-phosphate. D-Ribose 5-phosphate <=> D-Ribulose 5-phosphate (R01056, EC 5.3.1.6). Catalysed by ribose 5-phosphate isomerase A: NJ7G_0438.
- D-Fructose 6-phosphate <=> alpha-D-Glucose 6-phosphate. alpha-D-Glucose 6-phosphate <=> D-Fructose 6-phosphate (R13199, EC 5.3.1.9). Catalysed by glucose-6-phosphate isomerase: NJ7G_2732.
- alpha-D-Glucose 6-phosphate <=> beta-D-Glucose 6-phosphate (R02739, EC 5.3.1.9). Catalysed by glucose-6-phosphate isomerase: NJ7G_2732.
- D-Fructose 1,6-bisphosphate <=> D-Glyceraldehyde 3-phosphate. D-Fructose 1,6-bisphosphate <=> Glycerone phosphate + D-Glyceraldehyde 3-phosphate (R01068, EC 4.1.2.13). Catalysed by fructose-bisphosphate aldolase, class I: NJ7G_3648; fructose-bisphosphate aldolase / 2-amino-3,7-dideoxy-D-threo-hept-6-ulosonate synthase: NJ7G_4134.
- D-Ribose 5-phosphate <=> 5-Phospho-alpha-D-ribose 1-diphosphate. ATP + D-Ribose 5-phosphate <=> AMP + 5-Phospho-alpha-D-ribose 1-diphosphate (R01049, EC 2.7.6.1). Catalysed by ribose-phosphate pyrophosphokinase: NJ7G_0549.
- D-Glyceraldehyde => D-Glycerate. D-Glyceraldehyde + H2O + Oxidized ferredoxin <=> D-Glycerate + H+ + Reduced ferredoxin (R08571, EC 1.2.7.5). Catalysed by aldehyde:ferredoxin oxidoreductase: NJ7G_3998.
- D-Fructose 1,6-bisphosphate => D-Fructose 6-phosphate. D-Fructose 1,6-bisphosphate + H2O <=> D-Fructose 6-phosphate + Orthophosphate (R00762, EC 3.1.3.11). Catalysed by fructose-1,6-bisphosphatase I: NJ7G_3647.
- alpha-D-Glucose 6-phosphate <=> beta-D-Fructose 6-phosphate (R02740, EC 5.3.1.9). Catalysed by glucose-6-phosphate isomerase: NJ7G_2732.
- D-Glycerate => 2-Phospho-D-glycerate. D-Glycerate + ATP <=> 2-Phospho-D-glycerate + ADP (R08572, EC 2.7.1.165). Catalysed by glycerate 2-kinase: NJ7G_4038.
- D-Glucose => D-Glucono-1,5-lactone. D-Glucose + Quinone <=> D-Glucono-1,5-lactone + Hydroquinone (R00305, EC 1.1.5.9). Catalysed by glucose dehydrogenase: NJ7G_2196.
- alpha-D-Ribose 1-phosphate <=> D-Ribose 5-phosphate (R01057, EC 5.4.2.2, 5.4.2.7). Catalysed by phosphomannomutase / phosphoglucomutase: NJ7G_0552; phosphopentomutase: NJ7G_1485.
- 2-Deoxy-D-ribose 1-phosphate <=> 2-Deoxy-D-ribose 5-phosphate (R02749, EC 5.4.2.7). Catalysed by phosphopentomutase: NJ7G_1485.
- 2-Deoxy-D-ribose 5-phosphate <=> D-Glyceraldehyde 3-phosphate. 2-Deoxy-D-ribose 5-phosphate <=> D-Glyceraldehyde 3-phosphate + Acetaldehyde (R01066, EC 4.1.2.4). Catalysed by deoxyribose-phosphate aldolase: NJ7G_4173.
- D-Ribose 1,5-bisphosphate <=> D-Ribulose 1,5-bisphosphate (R10555, EC 5.3.1.29). Catalysed by ribose 1,5-bisphosphate isomerase: NJ7G_4171.
- D-Glucosaminate-6-phosphate => 2-Dehydro-3-deoxy-6-phospho-D-gluconate. D-Glucosaminate-6-phosphate <=> 2-Dehydro-3-deoxy-6-phospho-D-gluconate + Ammonia (R10408, EC 4.3.1.29). Catalysed by D-glucosaminate-6-phosphate ammonia-lyase: NJ7G_2712.
- alpha-D-Ribose 1-phosphate => D-Ribose 1,5-bisphosphate. alpha-D-Ribose 1-phosphate + ATP <=> D-Ribose 1,5-bisphosphate + ADP (R13089, EC 2.7.1.239). Catalysed by alpha-D-ribose-1-phosphate 5-kinase (ATP): NJ7G_4169.

## Other genes on the map
- NJ7G_2714: Alcohol dehydrogenase GroES domain protein [K22969; EC 1.1.1.47]
- NJ7G_1070: Alcohol dehydrogenase GroES domain protein [K22969; EC 1.1.1.47]

## Compounds on the reference map, across all species
Pyruvate; D-Glucose; D-Fructose 6-phosphate; D-Ribose 5-phosphate; D-Glyceraldehyde 3-phosphate; 5-Phospho-alpha-D-ribose 1-diphosphate; D-Ribose; 3-Phospho-D-glycerate; D-Glucono-1,5-lactone; D-Ribulose 5-phosphate; 2-Dehydro-3-deoxy-D-gluconate; beta-D-Glucose; D-Xylulose 5-phosphate; D-Gluconic acid; D-Glycerate; D-Erythrose 4-phosphate; 6-Phospho-D-gluconate; D-Fructose 1,6-bisphosphate; D-Glyceraldehyde; alpha-D-Ribose 1-phosphate; 2-Phospho-D-glycerate; alpha-D-Glucose 6-phosphate; 2-Deoxy-D-ribose 1-phosphate; 2-Deoxy-D-ribose 5-phosphate; D-Ribose 1,5-bisphosphate; beta-D-Glucose 6-phosphate; D-Ribulose 1,5-bisphosphate; 6-Phospho-2-dehydro-D-gluconate; D-Glucono-1,5-lactone 6-phosphate; Deoxyribose; Sedoheptulose; 2-Amino-2-deoxy-D-gluconate; 2-Dehydro-3-deoxy-6-phospho-D-gluconate; Sedoheptulose 7-phosphate; D-arabino-Hex-3-ulose 6-phosphate; 2-Keto-D-gluconic acid; D-Glucosaminate-6-phosphate

## Modules complete in this genome
- PRPP biosynthesis, ribose-5P => PRPP (M00005)
- Semi-phosphorylative Entner-Doudoroff pathway, gluconate => glycerate-3P (M00308)
- Pentose bisphosphate pathway (nucleoside degradation), archaea, nucleoside/NMP => 3-PGA/glycerone phosphate (M00968)

## Related pathways
- Glycolysis / Gluconeogenesis; Pentose and glucuronate interconversions; Galactose metabolism; Purine metabolism; Pyrimidine metabolism; Histidine metabolism; Glyoxylate and dicarboxylate metabolism; Vitamin B6 metabolism
